Regulon: M569_10027 targets
Species: Genlisea aurea
Database: PlantRegMap
Method: promoter scan with the factor's binding motif, no further support

Genes with the motif in their promoter (86):
M569_13488 M569_08245 M569_14463 M569_02202 M569_03328 M569_09949 M569_03655 M569_10903 M569_09294 M569_08894 M569_10034 M569_02650 M569_10183 M569_09957 M569_08899 M569_08407 M569_17511 M569_08708 M569_06138 M569_08476 M569_10155 M569_04859 M569_09627 M569_02333 M569_14685
M569_09883 M569_02797 M569_02343 M569_10223 M569_08742 M569_12638 M569_04020 M569_01292 M569_04457 M569_02096 M569_08484 M569_08637 M569_11942 M569_05980 M569_09953 M569_14516 M569_17562 M569_12331 M569_10222 M569_05498 M569_17126 M569_04905 M569_08706 M569_14784 M569_13575
M569_02355 M569_11285 M569_08804 M569_02806 M569_01896 M569_10035 M569_12086 M569_11037 M569_08803 M569_11993 M569_12450 M569_09030 M569_01487 M569_06602 M569_06838 M569_11315 M569_00424 M569_01342 M569_08182 M569_10655 M569_03839 M569_09524 M569_10863 M569_13820 M569_11791
M569_01227 M569_03568 M569_08460 M569_13586 M569_15898 M569_13999 M569_15525 M569_09020 M569_04686 M569_06958 M569_06137
